Organism: Arabidopsis thaliana
Source: MapMan bin assignment (MapMan store resource 532)

Genes assigned to this bin (1):
- ABA4 (abscisic acid (aba)-deficient 4)

MapMan bin: Secondary metabolism > terpenoids > carotenoid biosynthesis > xanthophylls > neoxanthin synthase (ABA4)
Identifier: 9.1.6.2.4
Parent bin: Secondary metabolism > terpenoids > carotenoid biosynthesis > xanthophylls
